Cell cycle organisation > DNA replication > preinitiation > MCM replicative DNA helicase complex > component MCM7
Vaccinium macrocarpon, MapMan bin assignment (PLAZA 5.0)

Identifier: 13.2.1.2.6
Parent bin: Cell cycle organisation > DNA replication > preinitiation > MCM replicative DNA helicase complex

Genes assigned to this bin (1):
- vmacro15112
